L-serine biosynthesis in Halobellus ruber

Class: Amino-acid biosynthesis. Proteins placed by automatic annotation (unreviewed entries).

Sub-pathway: L-serine from 3-phospho-D-glycerate
Step 1 of 3: phosphoglycerate dehydrogenase (EC 1.1.1.95). Genes: H5V44_13310 (A0A7J9SKN1)
  (2R)-3-phosphoglycerate + NAD(+) = 3-phosphooxypyruvate + NADH + H(+) [RHEA:12641]

Not placed at a step:
Other members. Genes: serB (H5V44_13305, A0A7J9SMJ4)
